# Amino sugar and nucleotide sugar metabolism - Sphingomonas panacis
KEGG pathway span00520
Organism: Sphingomonas panacis (Prokaryotes > Bacteria > Alphaproteobacteria > Sphingomonas)
Projected from a reference pathway through KEGG orthologs, so not all of it need apply to this organism.
Class: Metabolism > Glycan biosynthesis and metabolism

[UDP-MurNAc biosynthesis, Fru-6P => UDP-MurNAc (module M00995, complete in this genome)]
Step 1: D-Fructose 6-phosphate => D-Glucosamine 6-phosphate. L-Glutamine + D-Fructose 6-phosphate <=> L-Glutamate + D-Glucosamine 6-phosphate (R00768, EC 2.6.1.16). Catalysed by glutamine---fructose-6-phosphate transaminase (isomerizing): AWL63_04445, AWL63_12800.
Step 2: D-Glucosamine 6-phosphate <=> alpha-D-Glucosamine 1-phosphate. alpha-D-Glucosamine 1-phosphate <=> D-Glucosamine 6-phosphate (R02060, EC 5.4.2.10). Catalysed by phosphoglucosamine mutase: AWL63_22015.
Step 3: alpha-D-Glucosamine 1-phosphate => N-Acetyl-alpha-D-glucosamine 1-phosphate. Acetyl-CoA + alpha-D-Glucosamine 1-phosphate <=> CoA + N-Acetyl-alpha-D-glucosamine 1-phosphate (R05332, EC 2.3.1.157). Catalysed by bifunctional UDP-N-acetylglucosamine pyrophosphorylase / glucosamine-1-phosphate N-acetyltransferase: glmU (AWL63_12785).
Step 4: N-Acetyl-alpha-D-glucosamine 1-phosphate => UDP-N-acetyl-alpha-D-glucosamine. UTP + N-Acetyl-alpha-D-glucosamine 1-phosphate <=> Diphosphate + UDP-N-acetyl-alpha-D-glucosamine (R00416, EC 2.7.7.23). Catalysed by bifunctional UDP-N-acetylglucosamine pyrophosphorylase / glucosamine-1-phosphate N-acetyltransferase: glmU.
Step 5: UDP-N-acetyl-alpha-D-glucosamine => UDP-N-acetyl-3-(1-carboxyvinyl)-D-glucosamine. Phosphoenolpyruvate + UDP-N-acetyl-alpha-D-glucosamine <=> UDP-N-acetyl-3-(1-carboxyvinyl)-D-glucosamine + Orthophosphate (R00660, EC 2.5.1.7). Catalysed by UDP-N-acetylglucosamine 1-carboxyvinyltransferase: AWL63_06690.
Step 6: UDP-N-acetyl-3-(1-carboxyvinyl)-D-glucosamine => UDP-N-acetylmuramate. UDP-N-acetylmuramate + NAD+ <=> UDP-N-acetyl-3-(1-carboxyvinyl)-D-glucosamine + NADH + H+ (R03191, EC 1.3.1.98). Catalysed by UDP-N-acetylmuramate dehydrogenase: AWL63_11865. Alternatively: UDP-N-acetylmuramate + NADP+ <=> UDP-N-acetyl-3-(1-carboxyvinyl)-D-glucosamine + NADPH + H+ (R03192, EC 1.3.1.98). Catalysed by UDP-N-acetylmuramate dehydrogenase: AWL63_11865.

[UDP-Glc biosynthesis, Glc => UDP-Glc (module M00549, complete in this genome)]
Step 1: alpha-D-Glucose => alpha-D-Glucose 6-phosphate. ATP + alpha-D-Glucose <=> ADP + alpha-D-Glucose 6-phosphate (R01786, EC 2.7.1.2). Catalysed by glucokinase: AWL63_13760.
Step 2: alpha-D-Glucose 6-phosphate <=> D-Glucose 1-phosphate. D-Glucose 1-phosphate <=> alpha-D-Glucose 6-phosphate (R00959, EC 5.4.2.2). Catalysed by phosphoglucomutase: AWL63_08125.
Step 3: D-Glucose 1-phosphate <=> UDP-glucose. UTP + D-Glucose 1-phosphate <=> Diphosphate + UDP-glucose (R00289, EC 2.7.7.9). Catalysed by UTP--glucose-1-phosphate uridylyltransferase: AWL63_08795.

[GDP-Man biosynthesis, Fru-6P => GDP-Man (module M01000, complete in this genome)]
Step 1: D-Fructose 6-phosphate <=> D-Mannose 6-phosphate. D-Mannose 6-phosphate <=> D-Fructose 6-phosphate (R00772, EC 5.3.1.8). Catalysed by mannose-6-phosphate isomerase: AWL63_06950.
Step 2: D-Mannose 6-phosphate <=> D-Mannose 1-phosphate (R01818, EC 5.4.2.8). Catalysed by phosphomannomutase: AWL63_05120.
Step 3: D-Mannose 1-phosphate <=> GDP-mannose. GTP + D-Mannose 1-phosphate <=> Diphosphate + GDP-mannose (R00885, EC 2.7.7.13). Catalysed by mannose-1-phosphate guanylyltransferase: AWL63_05335.

[UDP-GlcA/GalA biosynthesis, UDP-Glc => UDP-GlcA => UDP-GalA (module M00999, complete in this genome)]
Step 1: UDP-glucose => UDP-glucuronate. UDP-glucose + H2O + 2 NAD+ <=> UDP-glucuronate + 2 NADH + 2 H+ (R00286, EC 1.1.1.22). Catalysed by UDPglucose 6-dehydrogenase: AWL63_09790, AWL63_10015.
Step 2: UDP-glucuronate <=> UDP-D-galacturonate (R01385, EC 5.1.3.6). Catalysed by UDP-glucuronate 4-epimerase: AWL63_09795, AWL63_10040.

[UDP-Galf biosynthesis, UDP-Glc => UDP-Galf (module M01004, complete in this genome)]
Step 1: UDP-glucose <=> UDP-alpha-D-galactose (R00291, EC 5.1.3.2). Catalysed by UDP-glucose 4-epimerase: AWL63_09375.
Step 2: UDP-alpha-D-galactose <=> UDP-alpha-D-galactofuranose (R00505, EC 5.4.99.9). Catalysed by UDP-galactopyranose mutase: AWL63_22760.

[UDP-MurNAc biosynthesis, anhMurNAc => UDP-MurNAc (module M00996, partly present)]
Step 1: 1,6-Anhydro-N-acetyl-beta-muramate => N-Acetylmuramic acid 6-phosphate. Reaction R12755. No gene is listed for this step.
Step 2: N-Acetylmuramic acid 6-phosphate => N-Acetylmuramate. Reaction R11785. No gene is listed for this step.
Step 3: N-Acetylmuramate => N-Acetylmuramic acid alpha-1-phosphate. N-Acetylmuramate + ATP <=> N-Acetylmuramic acid alpha-1-phosphate + ADP (R11024, EC 2.7.1.221). Catalysed by N-acetylmuramate 1-kinase: AWL63_17320.
Step 4: N-Acetylmuramic acid alpha-1-phosphate => UDP-N-acetylmuramate. N-Acetylmuramic acid alpha-1-phosphate + UTP <=> UDP-N-acetylmuramate + Diphosphate (R11025, EC 2.7.7.99). Catalysed by N-acetyl-alpha-D-muramate 1-phosphate uridylyltransferase: AWL63_17315.

[Further reactions]
  UDP-glucuronate => UDP-D-xylose. UDP-glucuronate <=> UDP-D-xylose + CO2 (R01384, EC 4.1.1.35). Catalysed by UDP-glucuronate decarboxylase: AWL63_22145.
  UDP-N-acetyl-alpha-D-glucosamine <=> UDP-N-acetyl-D-mannosamine (R00420, EC 5.1.3.14). Catalysed by UDP-N-acetylglucosamine 2-epimerase (non-hydrolysing): AWL63_11435.
  N-Acetyl-D-glucosamine 6-phosphate => D-Glucosamine 6-phosphate. N-Acetyl-D-glucosamine 6-phosphate + H2O <=> D-Glucosamine 6-phosphate + Acetate (R02059, EC 3.5.1.25). Catalysed by N-acetylglucosamine-6-phosphate deacetylase: AWL63_04440.
  N-Acetyl-D-glucosamine => N-Acetyl-D-glucosamine 6-phosphate. Protein N(pi)-phospho-L-histidine + N-Acetyl-D-glucosamine <=> Protein histidine + N-Acetyl-D-glucosamine 6-phosphate (R05199, EC 2.7.1.193). Catalysed by N-acetylglucosamine PTS system EIICBA or EIICB component: AWL63_04430.
  N-Acetyl-D-glucosamine => N-Acetyl-alpha-D-glucosamine 1-phosphate. N-Acetyl-D-glucosamine + ATP <=> N-Acetyl-alpha-D-glucosamine 1-phosphate + ADP (R08968, EC 2.7.1.162, 2.7.1.-). Catalysed by N-acetylmuramate 1-kinase: AWL63_17320.
  Chitobiose => N-Acetyl-D-glucosamine. Chitobiose + H2O <=> 2 N-Acetyl-D-glucosamine (R00022, EC 3.2.1.52). Catalysed by beta-N-acetylhexosaminidase: AWL63_12255, AWL63_15995; hexosaminidase: AWL63_21995.
  alpha-D-Glucose 6-phosphate <=> beta-D-Fructose 6-phosphate (R02740, EC 5.3.1.9). Catalysed by glucose-6-phosphate isomerase: AWL63_01220.
  alpha-D-Glucose 6-phosphate <=> D-Fructose 6-phosphate (R13199, EC 5.3.1.9). Catalysed by glucose-6-phosphate isomerase: AWL63_01220.
  D-Glucose 1-phosphate <=> ADP-glucose. ATP + D-Glucose 1-phosphate <=> Diphosphate + ADP-glucose (R00948, EC 2.7.7.27). Catalysed by glucose-1-phosphate adenylyltransferase: AWL63_08115.
  D-Glucose 1-phosphate => dTDP-glucose. dTTP + D-Glucose 1-phosphate <=> Diphosphate + dTDP-glucose (R02328, EC 2.7.7.24). Catalysed by glucose-1-phosphate thymidylyltransferase: AWL63_10900.
  1,4-beta-D-Xylan => D-Xylose. D-Xylose + 1,4-beta-D-Xylan <=> 1,4-beta-D-Xylan + H2O (R01433, EC 3.2.1.37). Catalysed by xylan 1,4-beta-xylosidase: AWL63_09465, AWL63_14955, AWL63_16395.
  UDP-L-arabinose <=> UDP-L-arabinofuranose (R09009, EC 5.4.99.9). Catalysed by UDP-galactopyranose mutase: AWL63_22760.
  Arabinan => L-Arabinose. Arabinan + H2O <=> Arabinan + L-Arabinose (R01762, EC 3.2.1.55). Catalysed by alpha-L-arabinofuranosidase: AWL63_05175, AWL63_09455; arabinoxylan arabinofuranohydrolase: AWL63_05880.
  D-Mannose => D-Mannose 6-phosphate. Protein N(pi)-phospho-L-histidine + D-Mannose <=> Protein histidine + D-Mannose 6-phosphate (R02630, EC 2.7.1.191). Catalysed by mannose PTS system EIIA component: AWL63_14315.
  D-Fructose => D-Fructose 6-phosphate. ATP + D-Fructose <=> ADP + D-Fructose 6-phosphate (R00760, EC 2.7.1.4). Catalysed by fructokinase: AWL63_05415, AWL63_14385.

[Compounds on the reference map, across all species]
UDP-glucose; D-Glucose; UDP-N-acetyl-alpha-D-glucosamine; UDP-alpha-D-galactose; D-Fructose 6-phosphate; D-Fructose; GDP-mannose; D-Glucose 1-phosphate; N-Acetyl-D-glucosamine; D-Mannose; UDP-glucuronate; D-Xylose; UDP-D-xylose; D-Glucuronate; UDP-N-acetyl-D-galactosamine; D-Arabinose; L-Arabinose; alpha-D-Glucose; D-Mannose 6-phosphate; GDP-L-fucose; D-Glucosamine; D-Galacturonate; D-Glucosamine 6-phosphate; N-Acetyl-D-glucosamine 6-phosphate; GDP-glucose; alpha-D-Galactose 1-phosphate; Chitin; ADP-glucose; CDP-glucose; UDP-D-galacturonate; D-Mannose 1-phosphate; N-Acetyl-D-mannosamine; alpha-D-Glucose 6-phosphate; Pectin; Chitosan; dTDP-glucose; UDP-L-arabinose; GDP-D-mannuronate; alpha-D-Galactose; L-Fucose; UDP-N-acetylmuramate; N-Acetyl-D-galactosamine; UDP-N-acetyl-D-mannosamine; UDP-apiose; Chitobiose; D-Galactosamine; GDP-L-galactose; 1,4-beta-D-Xylan; Arabinan; N-Acetylmuramate; L-Fucose 1-phosphate; UDP-alpha-D-galactofuranose; alpha-D-Xylose 1-phosphate; beta-L-Arabinose 1-phosphate; 1-Phospho-alpha-D-galacturonate; N-Acetyl-D-mannosamine 6-phosphate; N-Acetyl-alpha-D-glucosamine 1-phosphate; UDP-N-acetyl-3-(1-carboxyvinyl)-D-glucosamine; D-Glucuronate 1-phosphate; D-Glucosaminide; alpha-D-Glucosamine 1-phosphate; N-Acetyl-D-galactosamine 6-phosphate; D-Galactosamine 6-phosphate; UDP-6-sulfoquinovose; GDP-L-gulose; alpha-D-Arabinopyranose 1-phosphate; N-Acetylmuramic acid 6-phosphate; GDP-D-arabinopyranose; N-Acetyl-alpha-D-galactosamine 1-phosphate; UDP-L-arabinofuranose; 1,6-Anhydro-N-acetyl-beta-muramate; N-Acetylmuramic acid alpha-1-phosphate; alpha-D-Galactosamine 1-phosphate

[Modules complete in this genome]
  UDP-Glc biosynthesis, Glc => UDP-Glc (M00549)
  UDP-GlcNAc biosynthesis, prokaryotes, Fru-6P => UDP-GlcNAc (M00909)
  UDP-MurNAc biosynthesis, Fru-6P => UDP-MurNAc (M00995)
  UDP-GlcA/GalA biosynthesis, UDP-Glc => UDP-GlcA => UDP-GalA (M00999)
  UDP-Galf biosynthesis, UDP-Glc => UDP-Galf (M01004)
  GDP-Man biosynthesis, Fru-6P => GDP-Man (M01000)

[Related pathways]
  Glycolysis / Gluconeogenesis; Pentose and glucuronate interconversions; Fructose and mannose metabolism; Galactose metabolism; Ascorbate and aldarate metabolism; Starch and sucrose metabolism; Streptomycin biosynthesis; Polyketide sugar unit biosynthesis; Acarbose and validamycin biosynthesis; Biosynthesis of various nucleotide sugars; Peptidoglycan biosynthesis
